Organism: Ruegeria pomeroyi DSS-3. Proteins placed by automatic annotation (unreviewed entries).

Sub-pathway: L-serine from 3-phospho-D-glycerate
Step 1 of 3: phosphoglycerate dehydrogenase (EC 1.1.1.95). Genes: serA (SPO3355, Q5LN57)
  (2R)-3-phosphoglycerate + NAD(+) = 3-phosphooxypyruvate + NADH + H(+) [RHEA:12641]
Step 2 of 3: phosphoserine transaminase (EC 2.6.1.52). Genes: SPO3354 (Q5LN58)
  O-phospho-L-serine + 2-oxoglutarate = 3-phosphooxypyruvate + L-glutamate [RHEA:14329]
Step 3 of 3: phosphoserine phosphatase (EC 3.1.3.3). Genes: serB-2 (SPO3353, Q5LN59), serB-1 (SPO2363, Q5LQX0)
  O-phospho-D-serine + H2O = D-serine + phosphate [RHEA:24873]
  O-phospho-L-serine + H2O = L-serine + phosphate [RHEA:21208]

Pathway: L-serine biosynthesis (amino-acid biosynthesis) in Ruegeria pomeroyi DSS-3.
